Carbohydrate-active enzymes of one genome, by CAZy family (locus or protein name [GenBank protein]).
Glycoside Hydrolases (GH) in 5 proteins; GlycosylTransferases (GT) in 5 proteins; Carbohydrate-Binding Modules (CBM) in 7 proteins

GH23
  KD992_00210 [QUK06611.1]
GH23+CBM50+CBM50
  KD992_03110 [QUK06216.1]
GH57
  KD992_00760 [QUK06706.1]
  KD992_01775 [QUK06877.1]
GH63
  KD992_04615 [QUK06480.1]
GT26
  KD992_01410 [QUK06816.1]
GT28
  KD992_02600 (MurG) [QUK07020.1]
GT51
  KD992_03535 [QUK06286.1]
GT119
  KD992_02480 (RodA) [QUK07002.1]
  KD992_01920 (FtsW) [QUK06903.1]
CBM50
  KD992_00205 [QUK06610.1]
  KD992_01315 [QUK06801.1]
  KD992_00800 [QUK06714.1]
  KD992_03540 [QUK07073.1]
CBM50+CBM50
  KD992_04295 [QUK06426.1]
  KD992_02195 [QUK06953.1]

This is Treponema pallidum UAB538xi.